Organism: Mus musculus (translated from human by orthology)

Regulation collected from pathway and interaction resources:
- Binding partners, no direction known: Gabarapl2 [HuRI, IntAct; PMID 32296183]; Ms4a3 [HuRI, IntAct; PMID 32296183]; Tmem79 [HuRI, IntAct; PMID 25416956, 31515488, 32296183]

Target: Tex264
Identifier: E9Q137
Protein name: Testis-expressed protein 264 homolog